A KEGG organism pathway
Organism: Epinephelus lanceolatus (giant grouper) (Eukaryotes > Animals > Fishes > other Teleostei)
Genes are placed on KEGG's reference pathway by orthology. The organism may not use every step.

Interactions and regulation (reference wiring, genes placed by orthology)
znf143b binds hcfc1a/hcfc1b.
znf143b is linked to thap11 (relation type not given).
hcfc1a/hcfc1b induces expression of mmachc.
mmab activates Cob(II)alamin by binding.
Cobamide coenzyme activates mmut.
Cobamide coenzyme binds mmaa.
mmaa binds mmut.
tcn2 binds Cyanocobalamin/Methylcobalamin/Cobamide coenzyme.
tcn2 dissociates from Cyanocobalamin/Methylcobalamin/Cobamide coenzyme.
Hydroxocobalamin/Cyanocobalamin/Methylcobalamin activates mmachc by binding.
Cob(II)alamin binds mmadhca/mmadhcb.
Cob(II)alamin activates mmadhca/mmadhcb by binding.
mmadhca/mmadhcb changes state to Cob(II)alamin.
[Methionine synthase]-cob(II)alamin activates mtrr by binding.

Genes
mtr (117247335): methionine synthase [K00548; EC 2.1.1.13]
mtrr (117264346): methionine synthase reductase [K00597; EC 1.16.1.8]
mmab (117252521): cob(I)alamin adenosyltransferase [K00798; EC 2.5.1.17]
mmut (117270915): methylmalonyl-CoA mutase, mitochondrial [K01847; EC 5.4.99.2]
abcd4 (117270693): lysosomal cobalamin transporter ABCD4 isoform X1 [K05678; EC 7.6.2.8]
mmaa (117254919): GTPase [K07588; EC 3.6.5.-]
prdx2 (117255115): peroxiredoxin-2 [K13279; EC 1.11.1.24]
prdx1 (117272279): peroxiredoxin-1 [K13279; EC 1.11.1.24]
lmbrd1 (117248783): LMBR1 domain-containing protein 1 [K14617]
mmachc (117253630): cyanocobalamin reductase (cyanide-eliminating) / alkylcobalamin dealkylase [K14618; EC 1.16.1.6, 2.5.1.151]
tcn2 (117252129): transcobalamin-2 [K14619]
hcfc1a (117256708): host cell factor 1a isoform X1 [K14966]
hcfc1b (117258456): host cell factor 1b [K14966]
znf143b (117262728): zinc finger protein 143 isoform X1 [K20828]
thap11 (117258919): THAP domain-containing protein 11 [K23211]
mmadhca (117249738): cobalamin trafficking protein CblD [K26006]
mmadhcb (117251465): cobalamin trafficking protein CblD [K26006]

Name of this pathway: Cobalamin transport and metabolism - Epinephelus lanceolatus (giant grouper)
KEGG pathway ely04980
Class: Organismal Systems > Digestive system
